Organism: Daphoenositta chrysoptera. Proteins placed by automatic annotation (unreviewed entries).

Sub-pathway: isocitrate from oxaloacetate
Step 2 of 2: aconitate hydratase (EC 4.2.1.3). Genes: Aco2 (DAPCHR_R10579, A0A7K6F4Y7)
  citrate = D-threo-isocitrate [RHEA:10336]

Sub-pathway: succinate from succinyl-CoA (ligase route)
Step 1 of 1: succinate--CoA ligase (ADP-forming) (EC 6.2.1.5). Genes: Sucla2 (DAPCHR_R13523, A0A7K6FK78)
  succinate + ATP + CoA = succinyl-CoA + ADP + phosphate [RHEA:17661]
Step 1 of 1: succinate--CoA ligase (GDP-forming) (EC 6.2.1.4). Genes: Suclg2 (DAPCHR_R09549, A0A7K6FM77)
  GTP + succinate + CoA = succinyl-CoA + GDP + phosphate [RHEA:22120]

Sub-pathway: fumarate from succinate (eukaryal route)
Step 1 of 1: succinate dehydrogenase (EC 1.3.5.1). Genes: Sdhb (DAPCHR_R02307, A0A7K6FS31)
  a quinone + succinate = fumarate + a quinol [RHEA:40523]

Sub-pathway: (S)-malate from fumarate
Step 1 of 1: fumarate hydratase (EC 4.2.1.2). Genes: Fh (DAPCHR_R11138, A0A7K6FVL1)
  (S)-malate = fumarate + H2O [RHEA:12460]

Pathway: tricarboxylic acid cycle (carbohydrate metabolism) in Daphoenositta chrysoptera.
